A KEGG organism pathway
Organism: Helicoverpa armigera (cotton bollworm) (Eukaryotes > Animals > Insects > Lepidoptera)
Projected from a reference pathway through KEGG orthologs, so not all of it need apply to this organism.

[Reactions]
  2-Oxo-3-hydroxy-4-phosphobutanoate <=> O-Phospho-4-hydroxy-L-threonine. O-Phospho-4-hydroxy-L-threonine + 2-Oxoglutarate <=> 2-Oxo-3-hydroxy-4-phosphobutanoate + L-Glutamate (R05085, EC 2.6.1.52). Catalysed by phosphoserine aminotransferase: Psat1 (110383901).
  Pyridoxine phosphate => Pyridoxal phosphate. Pyridoxine phosphate + Oxygen <=> Hydrogen peroxide + Pyridoxal phosphate (R00278, EC 1.4.3.5). Catalysed by pyridoxamine 5'-phosphate oxidase: Pnpo (110374690).
  Pyridoxal => Pyridoxal phosphate. ATP + Pyridoxal <=> ADP + Pyridoxal phosphate (R00174, EC 2.7.1.35). Catalysed by pyridoxine kinase: Pdxk (110372832).
  Pyridoxal phosphate => Pyridoxal. Pyridoxal phosphate + H2O <=> Pyridoxal + Orthophosphate (R00173, EC 3.1.3.74). Catalysed by pyridoxal phosphate phosphatase PHOSPHO2: 110380867.
  Pyridoxine <=> Pyridoxal. Pyridoxine + Oxygen <=> Pyridoxal + Hydrogen peroxide (R01711, EC 1.4.3.5). Catalysed by pyridoxamine 5'-phosphate oxidase: Pnpo.
  Pyridoxine => Pyridoxine phosphate. ATP + Pyridoxine <=> ADP + Pyridoxine phosphate (R01909, EC 2.7.1.35). Catalysed by pyridoxine kinase: Pdxk.
  Pyridoxine phosphate => Pyridoxine. Pyridoxine + Orthophosphate <=> Pyridoxine phosphate + H2O (R01911, EC 3.1.3.74). Catalysed by pyridoxal phosphate phosphatase PHOSPHO2: 110380867.
  Pyridoxamine phosphate => Pyridoxal phosphate. Pyridoxamine phosphate + H2O + Oxygen <=> Pyridoxal phosphate + Ammonia + Hydrogen peroxide (R00277, EC 1.4.3.5). Catalysed by pyridoxamine 5'-phosphate oxidase: Pnpo.
  Pyridoxamine <=> Pyridoxal. Pyridoxamine + H2O + Oxygen <=> Pyridoxal + Ammonia + Hydrogen peroxide (R01710, EC 1.4.3.5). Catalysed by pyridoxamine 5'-phosphate oxidase: Pnpo.
  Pyridoxamine => Pyridoxamine phosphate. ATP + Pyridoxamine <=> ADP + Pyridoxamine phosphate (R02493, EC 2.7.1.35). Catalysed by pyridoxine kinase: Pdxk.
  Pyridoxamine phosphate => Pyridoxamine. Pyridoxamine + Orthophosphate <=> Pyridoxamine phosphate + H2O (R02494, EC 3.1.3.74). Catalysed by pyridoxal phosphate phosphatase PHOSPHO2: 110380867.

This pathway is Vitamin B6 metabolism - Helicoverpa armigera (cotton bollworm).
KEGG pathway haw00750
Class: Metabolism > Metabolism of cofactors and vitamins
